L-histidine degradation into L-glutamate in Kribbella shirazensis

Class: Amino-acid degradation. Proteins placed by automatic annotation (unreviewed entries).

Sub-pathway: N-formimidoyl-L-glutamate from L-histidine
Step 1 of 3: histidine ammonia-lyase (EC 4.3.1.3). Genes: BJY22_001539 (A0A7X5V8C0)
  L-histidine = trans-urocanate + NH4(+) [RHEA:21232]
Step 2 of 3: urocanate hydratase (EC 4.2.1.49). Genes: hutU (BJY22_001540, A0A7X5V8H8)
  4-imidazolone-5-propanoate = trans-urocanate + H2O [RHEA:13101]
Step 3 of 3: imidazolonepropionase (EC 3.5.2.7). Genes: hutI (BJY22_001547, A0A7X5V727)
  4-imidazolone-5-propanoate + H2O = N-formimidoyl-L-glutamate [RHEA:23660]
